Nutrient uptake > nitrogen assimilation > nitrate uptake system > regulatory factor (NRT3)
Panicum hallii, MapMan bin assignment (PLAZA 5.0)

Identifier: 25.1.2.6
Parent bin: Nutrient uptake > nitrogen assimilation > nitrate uptake system

Genes assigned to this bin (2):
- Pahal.1G291600
- Pahal.1G291500
